Organism: Hydrogenivirga caldilitoris. Proteins placed by automatic annotation (unreviewed entries).

Sub-pathway: 7,8-dihydroneopterin triphosphate from GTP
Step 1 of 1: GTP cyclohydrolase I (EC 3.5.4.16). Genes: folE (BCF55_0668, A0A497XN72)
  GTP + H2O = 7,8-dihydroneopterin 3'-triphosphate + formate + H(+) [RHEA:17473]

Pathway: 7,8-dihydroneopterin triphosphate biosynthesis (cofactor biosynthesis) in Hydrogenivirga caldilitoris.
